Ethanolamine degradation in Tepidanaerobacter syntrophicus

Class: Amine and polyamine degradation. Proteins placed by automatic annotation (unreviewed entries).

Member: ethanolamine ammonia-lyase (EC 4.3.1.7). Genes: eutC (TSYNT_183, A0A0U9HBG8), eutC (TSYNT_197, A0A0U9HBJ0), eutB (TSYNT_196, A0A0U9HJC1), eutB (TSYNT_182, A0A0U9HJY2)
  ethanolamine = acetaldehyde + NH4(+) [RHEA:15313]
